A KEGG organism pathway
Organism: Bacillus tequilensis (Prokaryotes > Bacteria > Bacilli > Bacillus)
Genes are placed on KEGG's reference pathway by orthology. The organism may not use every step.
Only part of this genome's gene assignments is listed here.

Genes
- ligA (G4P54_03595): NAD-dependent DNA ligase LigA [K01972; EC 6.5.1.2]
- dnaB (G4P54_20695): replicative DNA helicase [K02314; EC 5.6.2.3]
- G4P54_09665: DNA primase [K02316; EC 2.7.7.101]
- G4P54_13185: DNA primase [K02316; EC 2.7.7.101]
- polA (G4P54_14820): DNA polymerase I [K02335; EC 2.7.7.7]
- dnaE (G4P54_14890): DNA polymerase III subunit alpha [K02337; EC 2.7.7.7]
- dnaN (G4P54_00010): DNA polymerase III subunit beta [K02338; EC 2.7.7.7]
- holA (G4P54_13360): DNA polymerase III subunit delta [K02340; EC 2.7.7.7]
- holB (G4P54_00215): DNA polymerase III subunit delta' [K02341; EC 2.7.7.7]
- dnaX (G4P54_00130): DNA polymerase III subunit gamma/tau [K02343; EC 2.7.7.7]
- ssb (G4P54_18675): single-stranded DNA-binding protein [K03111]
- ssb (G4P54_20960): single-stranded DNA-binding protein [K03111]
- G4P54_11525: reverse transcriptase-like protein [K03469; EC 3.1.26.4]
- G4P54_11535: reverse transcriptase-like protein [K03469; EC 3.1.26.4]
- rnhB (G4P54_08385): ribonuclease HII [K03470; EC 3.1.26.4]
- G4P54_14580: ribonuclease HIII [K03471; EC 3.1.26.4]
- G4P54_08650: PolC-type DNA polymerase III [K03763; EC 2.7.7.7]

This pathway is DNA replication - Bacillus tequilensis.
KEGG pathway bteq03030
Class: Genetic Information Processing > Replication and repair
